# Carotenoid biosynthesis - Pedobacter sp. KBS0701
KEGG pathway pek00906
Organism: Pedobacter sp. KBS0701 (Prokaryotes > Bacteria > Bacteroidota > Pedobacter)
The steps and any description are KEGG's general ones. This genome's genes are matched to them by orthology.
Class: Metabolism > Metabolism of terpenoids and polyketides

Lycopene biosynthesis, geranylgeranyl-PP => lycopene (module M00097, complete in this genome)
1. Geranylgeranyl diphosphate => Prephytoene diphosphate. 2 Geranylgeranyl diphosphate <=> Diphosphate + Prephytoene diphosphate (R02065, EC 2.5.1.32). Catalysed by 15-cis-phytoene synthase: FFJ24_007185.
2. Prephytoene diphosphate => 15-cis-Phytoene. Prephytoene diphosphate <=> Diphosphate + 15-cis-Phytoene (R04218, EC 2.5.1.32). Catalysed by 15-cis-phytoene synthase: FFJ24_007185.
3. 15-cis-Phytoene => 15,9'-dicis-Phytofluene. Reaction R09653. No gene is listed for this step.
4. 15,9'-dicis-Phytofluene => 9,15,9'-tricis-zeta-Carotene. Reaction R09654. No gene is listed for this step.
5. 9,15,9'-tricis-zeta-Carotene => 9,9'-dicis-zeta-Carotene. Reaction R09655. No gene is listed for this step.
6. 9,9'-dicis-zeta-Carotene => 7,9,9'-tricis-Neurosporene. Reaction R09656. No gene is listed for this step.
7. 7,9,9'-tricis-Neurosporene => 7,9,7',9'-tetracis-Lycopene. Reaction R09658. No gene is listed for this step.
8. 7,9,7',9'-tetracis-Lycopene => Lycopene. Reaction R07512. No gene is listed for this step.
9. From the product of step 2: 15-cis-Phytoene => all-trans-Phytofluene. 15-cis-Phytoene + Acceptor <=> all-trans-Phytofluene + Reduced acceptor (R09692, EC 1.3.99.28, 1.3.99.29, 1.3.99.31). Catalysed by phytoene desaturase: crtI (FFJ24_024790).
10. all-trans-Phytofluene => all-trans-zeta-Carotene. all-trans-Phytofluene + Acceptor <=> all-trans-zeta-Carotene + Reduced acceptor (R04787, EC 1.3.99.28, 1.3.99.29, 1.3.99.31). Catalysed by phytoene desaturase: crtI.
11. all-trans-zeta-Carotene => all-trans-Neurosporene. all-trans-zeta-Carotene + Reduced acceptor + Oxygen <=> all-trans-Neurosporene + 2 H2O + Acceptor (R04798, EC 1.3.99.26, 1.3.99.28, 1.3.99.31). Catalysed by phytoene desaturase: crtI.
12. all-trans-Neurosporene => Lycopene. all-trans-Neurosporene + Reduced acceptor + Oxygen <=> Lycopene + Acceptor + 2 H2O (R04800, EC 1.3.99.26, 1.3.99.31). Catalysed by phytoene desaturase: crtI.

Astaxanthin biosynthesis, beta-carotene => astaxanthin (module M01044, complete in this genome)
1. beta-Carotene => Echinenone. beta-Carotene + 2 Reduced acceptor + 2 Oxygen <=> Echinenone + 2 Acceptor + 3 H2O (R05345, EC 1.14.99.63). Catalysed by beta-carotene/zeaxanthin 4-ketolase: FFJ24_025845.
2. Echinenone => Canthaxanthin. Echinenone + 2 Reduced acceptor + 2 Oxygen <=> Canthaxanthin + 2 Acceptor + 3 H2O (R07563, EC 1.14.99.63). Catalysed by beta-carotene/zeaxanthin 4-ketolase: FFJ24_025845.
3. Canthaxanthin => Phoenicoxanthin. Canthaxanthin + 2 Reduced ferredoxin + H+ + Oxygen <=> Phoenicoxanthin + 2 Oxidized ferredoxin + H2O (R07568, EC 1.14.15.24). Catalysed by beta-carotene 3-hydroxylase: FFJ24_024770.
4. Phoenicoxanthin => Astaxanthin. Phoenicoxanthin + 2 Reduced ferredoxin + H+ + Oxygen <=> Astaxanthin + 2 Oxidized ferredoxin + H2O (R07572, EC 1.14.15.24). Catalysed by beta-carotene 3-hydroxylase: FFJ24_024770.

Zeaxanthin biosynthesis, lycopene => beta-carotene => zeaxanthin (module M01045, partly present)
1. Lycopene => gamma-Carotene. Reaction R05341. No gene is listed for this step.
2. gamma-Carotene => beta-Carotene. Reaction R03824. No gene is listed for this step.
3. beta-Carotene => beta-Cryptoxanthin. beta-Carotene + 2 Reduced ferredoxin + H+ + Oxygen <=> beta-Cryptoxanthin + 2 Oxidized ferredoxin + H2O (R07558, EC 1.14.15.24). Catalysed by beta-carotene 3-hydroxylase: FFJ24_024770.
4. beta-Cryptoxanthin => Zeaxanthin. beta-Cryptoxanthin + 2 Reduced ferredoxin + H+ + Oxygen <=> Zeaxanthin + 2 Oxidized ferredoxin + H2O (R07559, EC 1.14.15.24). Catalysed by beta-carotene 3-hydroxylase: FFJ24_024770.

Further reactions
* 4,4'-Diaponeurosporen-4-al => 4,4'-Diaponeurosporenic acid. 4,4'-Diaponeurosporen-4-al + Reduced acceptor + Oxygen <=> 4,4'-Diaponeurosporenic acid + Acceptor + H2O (R09728, EC 1.2.99.-). Catalysed by diapolycopene oxygenase: crtI (FFJ24_025770).
* alpha-Carotene => Zeinoxanthin. alpha-Carotene + 2 Reduced ferredoxin + H+ + Oxygen <=> Zeinoxanthin + 2 Oxidized ferredoxin + H2O (R07530, EC 1.14.15.24). Catalysed by beta-carotene 3-hydroxylase: FFJ24_024770.
* Prephytoene diphosphate => 15-cis-Phytoene. Prephytoene diphosphate <=> all-trans-Phytoene + Diphosphate (R07270, EC 2.5.1.32). Catalysed by 15-cis-phytoene synthase: FFJ24_007185.
* 4,4'-Diaponeurosporene => 4,4'-Diaponeurosporenic acid. 4,4'-Diaponeurosporene + 3 Reduced acceptor + 3 Oxygen <=> 4,4'-Diaponeurosporenic acid + 3 Acceptor + 4 H2O (R07654). Catalysed by diapolycopene oxygenase: crtI.
* 4,4'-Diapolycopene => 4,4'-Diapolycopenedial. 4,4'-Diapolycopene + 4 Reduced acceptor + 4 Oxygen <=> 4,4'-Diapolycopenedial + 4 Acceptor + 6 H2O (R09671, EC 1.14.99.44). Catalysed by diapolycopene oxygenase: crtI.
* (3R,2'S)-Myxol 2'-alpha-L-fucoside => (3S,2'S)-4-Ketomyxol 2'-alpha-L-fucoside. (3R,2'S)-Myxol 2'-alpha-L-fucoside + 2 Reduced acceptor + 2 Oxygen <=> (3S,2'S)-4-Ketomyxol 2'-alpha-L-fucoside + 2 Acceptor + 3 H2O (R07557, EC 1.14.99.64). Catalysed by beta-carotene/zeaxanthin 4-ketolase: FFJ24_025845.
* alpha-Cryptoxanthin => Lutein. alpha-Cryptoxanthin + 2 Reduced ferredoxin + H+ + Oxygen <=> Lutein + 2 Oxidized ferredoxin + H2O (R07851, EC 1.14.15.24). Catalysed by beta-carotene 3-hydroxylase: FFJ24_024770.
* Echinenone => 3'-Hydroxyechinenone. Echinenone + 2 Reduced ferredoxin + H+ + Oxygen <=> 3'-Hydroxyechinenone + 2 Oxidized ferredoxin + H2O (R07561, EC 1.14.15.24). Catalysed by beta-carotene 3-hydroxylase: FFJ24_024770.
* 3'-Hydroxyechinenone => Phoenicoxanthin. 3'-Hydroxyechinenone + 2 Reduced acceptor + 2 Oxygen <=> Phoenicoxanthin + 2 Acceptor + 3 H2O (R07566, EC 1.14.99.64). Catalysed by beta-carotene/zeaxanthin 4-ketolase: FFJ24_025845.
* 3'-Hydroxyechinenone => Adonixanthin. 3'-Hydroxyechinenone + 2 Reduced ferredoxin + H+ + Oxygen <=> Adonixanthin + 2 Oxidized ferredoxin + H2O (R07569, EC 1.14.15.24). Catalysed by beta-carotene 3-hydroxylase: FFJ24_024770.
* Adonixanthin => Astaxanthin. Adonixanthin + 2 Reduced acceptor + 2 Oxygen <=> Astaxanthin + 2 Acceptor + 3 H2O (R07573, EC 1.14.99.64). Catalysed by beta-carotene/zeaxanthin 4-ketolase: FFJ24_025845.
* Echinenone => 3-Hydroxyechinenone. Echinenone + 2 Reduced ferredoxin + H+ + Oxygen <=> 3-Hydroxyechinenone + 2 Oxidized ferredoxin + H2O (R07562, EC 1.14.15.24). Catalysed by beta-carotene 3-hydroxylase: FFJ24_024770.
* 3-Hydroxyechinenone => Phoenicoxanthin. 3-Hydroxyechinenone + 2 Reduced acceptor + 2 Oxygen <=> Phoenicoxanthin + 2 Acceptor + 3 H2O (R07567, EC 1.14.99.63). Catalysed by beta-carotene/zeaxanthin 4-ketolase: FFJ24_025845.
* 3-Hydroxyechinenone => Adonixanthin. 3-Hydroxyechinenone + 2 Reduced ferredoxin + H+ + Oxygen <=> Adonixanthin + 2 Oxidized ferredoxin + H2O (R07570, EC 1.14.15.24). Catalysed by beta-carotene 3-hydroxylase: FFJ24_024770.
* Zeaxanthin => Adonixanthin. Zeaxanthin + 2 Reduced acceptor + 2 Oxygen <=> Adonixanthin + 2 Acceptor + 3 H2O (R07571, EC 1.14.99.64). Catalysed by beta-carotene/zeaxanthin 4-ketolase: FFJ24_025845.
* beta-Cryptoxanthin => 3'-Hydroxyechinenone. beta-Cryptoxanthin + 2 Reduced acceptor + 2 Oxygen <=> 3'-Hydroxyechinenone + 2 Acceptor + 3 H2O (R07564, EC 1.14.99.63). Catalysed by beta-carotene/zeaxanthin 4-ketolase: FFJ24_025845.
* beta-Cryptoxanthin => 3-Hydroxyechinenone. beta-Cryptoxanthin + 2 Reduced acceptor + 2 Oxygen <=> 3-Hydroxyechinenone + 2 Acceptor + 3 H2O (R07565, EC 1.14.99.64). Catalysed by beta-carotene/zeaxanthin 4-ketolase: FFJ24_025845.

Modules complete in this genome
* Lycopene biosynthesis, geranylgeranyl-PP => lycopene (M00097)
* Astaxanthin biosynthesis, beta-carotene => astaxanthin (M01044)
